Path2Models BMID000000141841: Butirosin and neomycin biosynthesis
Organism: Burkholderia thailandensis (strain E264 / ATCC 700388 / DSM 13276 / CIP 106301)
3 reactions and 3 genes.
The model assigns no subsystems; reactions are grouped by the KEGG pathway of their KEGG reaction, so a group may be only a fragment of its pathway. Arrows are two-way because the pipeline did not curate directions.

1. ATP:D-glucose 6-phosphotransferase (MNXR2720_i), EC 2.7.1.1, 2.7.1.2
   H(+) + beta-D-glucose 6-phosphate(2-) + ADP <=> ATP + D-glucopyranose  (intracellular)
   Genes: BTH_RS20115 [BTH_I1550]

2. FMNH2:NADP+ oxidoreductase (MNXR55424_i), EC 1.5.1.-, 1.5.1.29, 1.5.1.38, 1.5.1.39
   2 H(+) + flavin mononucleotide + NADPH <=> FMNH2 + NADP(+)  (intracellular)
   Genes: BTH_RS05015 [BTH_II0965] or MetaCyc_GJMY_4308_MONOMER

3. FMNH2:NAD+ oxidoreductase (MNXR55427_i), EC 1.5.1.-, 1.5.1.29, 1.5.1.39, 1.5.1.41, 1.5.1.42
   2 H(+) + NADH(2-) + flavin mononucleotide <=> FMNH2 + NAD(+)  (intracellular)
   Genes: BTH_RS05015 [BTH_II0965]

Genes: BTH_RS20115, BTH_RS05015, MetaCyc_GJMY_4308_MONOMER